MapMan bin: Multi-process regulation > phosphatidylinositol and inositol phosphate system > degradation
Species: Musa acuminata
Database: MapMan bin assignment (PLAZA 5.0)
Identifier: 27.5.2
Parent bin: Multi-process regulation > phosphatidylinositol and inositol phosphate system
Child terms with annotated genes: Multi-process regulation > phosphatidylinositol and inositol phosphate system > degradation > myo-inositol-1-phosphate phosphatase (1); Multi-process regulation > phosphatidylinositol and inositol phosphate system > degradation > inositol-phosphate monophosphatase (IMPL) (1); Multi-process regulation > phosphatidylinositol and inositol phosphate system > degradation > inositol-polyphosphate 1-phosphatase (SAL) (1); Multi-process regulation > phosphatidylinositol and inositol phosphate system > degradation > 5-phosphatase activities (33); Multi-process regulation > phosphatidylinositol and inositol phosphate system > degradation > phosphoinositide 3-phosphatase (PTEN) (3); Multi-process regulation > phosphatidylinositol and inositol phosphate system > degradation > phosphatidylinositol 3-phosphate phosphatase (MTM) (1); Multi-process regulation > phosphatidylinositol and inositol phosphate system > degradation > SAC phosphoinositide phosphatase activities (13); Multi-process regulation > phosphatidylinositol and inositol phosphate system > degradation > phosphatidylinositol phospholipase C (PI-PLC) (6)

Multi-process regulation > phosphatidylinositol and inositol phosphate system > degradation > myo-inositol-1-phosphate phosphatase (1):
Ma06_g01850

Multi-process regulation > phosphatidylinositol and inositol phosphate system > degradation > inositol-phosphate monophosphatase (IMPL) (1):
Ma11_g24010

Multi-process regulation > phosphatidylinositol and inositol phosphate system > degradation > inositol-polyphosphate 1-phosphatase (SAL) (1):
Ma02_g09970

Multi-process regulation > phosphatidylinositol and inositol phosphate system > degradation > 5-phosphatase activities (33):
Ma11_g25100, Ma07_g02370, Ma03_g28560, Ma07_g27300, Ma02_g19190, Ma05_g27640, Ma10_g20990, Ma05_g19550, Ma06_g16900, Ma05_g30920, Ma08_g01900, Ma07_g17180, Ma10_g17850, Ma09_g12590, Ma07_g11080, Ma03_g02310, Ma04_g27840, Ma11_g14210, Ma03_g15990, Ma09_g23870, Ma03_g15860, Ma03_g07540, Ma07_g01430, Ma05_g02870, Ma07_g07690,
Ma07_g16440, Ma09_g15200, Ma04_g08900, Ma02_g02330, Ma06_g12880, Ma08_g27490, Ma02_g10750, Ma07_g13220

Multi-process regulation > phosphatidylinositol and inositol phosphate system > degradation > phosphoinositide 3-phosphatase (PTEN) (3):
Ma05_g07470, Ma07_g23160, Ma10_g29240

Multi-process regulation > phosphatidylinositol and inositol phosphate system > degradation > phosphatidylinositol 3-phosphate phosphatase (MTM) (1):
Ma09_g01040

Multi-process regulation > phosphatidylinositol and inositol phosphate system > degradation > SAC phosphoinositide phosphatase activities (13):
Ma10_g17430, Ma11_g20750, Ma03_g05750, Ma08_g32140, Ma06_g17170, Ma03_g01830, Ma00_g03390, Ma09_g13750, Ma09_g17520, Ma10_g13310, Ma03_g09940, Ma01_g15220, Ma05_g21500

Multi-process regulation > phosphatidylinositol and inositol phosphate system > degradation > phosphatidylinositol phospholipase C (PI-PLC) (6):
Ma05_g08150, Ma02_g20790, Ma05_g30620, Ma01_g22520, Ma10_g22940, Ma10_g22930
